EMBL GEMs Nodosilinea nodulosa PCC 7104, a genome-scale metabolic model of Nodosilinea nodulosa PCC 7104: subsystems with one or two reactions
The model file names no subsystems; reactions are grouped by the subsystem or pathway that their identifiers have in BiGG, VMH, KEGG or MetaCyc, so a group may be only a fragment of its pathway.

1. Acyl-CoA dehydrogenase (butanoyl-CoA), EC 1.3.99.2
   Crotonoyl-CoA + H+ + NADH => Butanoyl-CoA + NAD+  (cytosol)
   Genes: WP_017299861.1
2. Acyl-CoA dehydrogenase (hexanoyl-CoA), EC 1.3.1.44
   H+ + Trans-Hex-2-enoyl-CoA + NADH => Hexanoyl-CoA (n-C6:0CoA) + NAD+  (cytosol)
   Genes: WP_017302262.1
Subsystem: Fatty Acid Degradation

1. Acylphosphatase (2), EC 3.6.1.7
   Acetyl phosphate + H2O => Acetate + H+ + Phosphate  (cytosol)
   Genes: WP_017301513.1
Subsystem: Pyruvate Met

1. Deoxycytidine kinase, EC 2.7.1.145, 2.7.1.213, 2.7.1.74
   ATP + Deoxycytidine => ADP + DCMP + H+  (cytosol)
2. Uricase, EC 1.7.3.3
   2 H2O + O2 + Urate => Allantoin + CO2 + Hydrogen peroxide  (cytosol)
   Genes: WP_017300430.1 or WP_017300864.1
Subsystem: Nucleotides and nucleic acids

1. Adenylate kinase (Inorganic triphosphate), EC 2.7.4.3
   AMP + Inorganic triphosphate <=> ADP + Diphosphate  (cytosol)
   Genes: WP_071527180.1
2. CTP synthase  NH3, EC 6.3.4.2
   ATP + Ammonium + UTP => ADP + CTP + 2 H+ + Phosphate  (cytosol)
   Genes: WP_017300687.1
Subsystem: Nucleotide Metabolism

1. 4 amino 5 hydroxymethyl 2 methylpyrimidine synthetase
   5-amino-1-(5-phospho-D-ribosyl)imidazole + 2 H+ => 4-Amino-5-hydroxymethyl-2-methylpyrimidine + Glycolaldehyde + Phosphate  (cytosol)
   Genes: WP_017298920.1
2. Thiaminase, EC 3.5.99.2
   H2O + Thiamin => 4-Amino-5-hydroxymethyl-2-methylpyrimidine + 4-Methyl-5-(2-hydroxyethyl)-thiazole + H+  (cytosol)
   Genes: WP_017300328.1
Subsystem: Thiamine metabolism

1. Phosphoribosylaminoimidazole carboxylase, EC 4.1.1.21
   5-amino-1-(5-phospho-D-ribosyl)imidazole + CO2 <=> 5-amino-1-(5-phospho-D-ribosyl)imidazole-4-carboxylate + H+  (cytosol)
   Genes: WP_017299289.1 and WP_017300863.1
Subsystem: IMP Biosynthesis

1. Alcohol dehydrogenase  glycerol  NADP, EC 1.1.1.72
   D-Glyceraldehyde + H+ + NADPH => Glycerol + NADP+  (cytosol)
   Genes: WP_017301406.1
2. D-Glyceraldehyde dehydrogenase, EC 1.2.1.3
   D-Glyceraldehyde + H2O + NAD+ => (R)-Glycerate + 2 H+ + NADH  (cytosol)
   Genes: WP_017300596.1
Subsystem: Glycerolipid metabolism

1. Peroxidase (multiple substrates), EC 1.11.1.7
   Hydrogen peroxide + Methanol => Formaldehyde + 2 H2O  (cytosol)
   Genes: WP_083887177.1
2. Aldehyde dehydrogenase  formaldehyde  NAD, EC 1.2.1.46
   Formaldehyde + H2O + NAD+ => Formate + 2 H+ + NADH  (cytosol)
   Genes: WP_017301701.1 or WP_026073039.1
Subsystem: Redox Metabolism

1. L-arginine transport via ABC system, EC 3.6.3.21
   ATP [cytosol] + H2O [cytosol] + L-Arginine [extracellular space] => ADP [cytosol] + L-Arginine [cytosol] + H+ [cytosol] + Phosphate [cytosol]
   Genes: WP_017297837.1 and WP_017297838.1 and WP_026072452.1
Subsystem: ATP-driven transport

1. Arginase, EC 3.5.3.1
   L-Arginine + H2O => Ornithine + Urea  (cytosol)
   Genes: WP_017299354.1
Subsystem: Urea cycle/amino group metabolism

1. Betaine-aldehyde dehydrogenase, EC 1.2.1.8
   Betaine aldehyde + H2O + NADP+ => Glycine betaine + 2 H+ + NADPH  (cytosol)
2. CHOLINE-SULFATASE-RXN, EC 3.1.6.6
   H2O + Choline sulfate => Choline + H+ + Sulfate  (cytosol)
   Genes: WP_017299029.1
Subsystem: Alternate Carbon and Nitrogen source, Amines and Polyamines Metabolism

1. Biotin synthase, EC 2.8.1.6
   Dethiobiotin + 2 Sulfur => Biotin + H+ + Hydrogen sulfide  (cytosol)
   Genes: WP_026072689.1
Subsystem: Coenzymes and prosthetic groups

1. Choline sulfate ABC transporter
   ATP [cytosol] + H2O [cytosol] + Choline sulfate [periplasm] => ADP [cytosol] + H+ [cytosol] + Phosphate [cytosol] + Choline sulfate [cytosol]
   Genes: WP_017300451.1 and WP_017300452.1 and WP_017300453.1
Subsystem: Transport, ABC system

1. Cyanate transport via proton symport
   Cyanate [extracellular space] + H+ [extracellular space] => Cyanate [cytosol] + H+ [cytosol]
Subsystem: Putative Transporters

1. Cyanophycinase
   2 H2O + Cyanophycin (multi-Larginyl-poli [L--aspartic acid]) polimer (n+2) => L-Arginine + L-Aspartate + Cyanophycin (multi-Larginyl-poli [L--aspartic acid]) polimer (n)  (cytosol)
   Genes: WP_017298967.1
2. Cyanophycin sinthetase
   L-Arginine + L-Aspartate + 2 ATP + Cyanophycin (multi-Larginyl-poli [L--aspartic acid]) polimer (n) => 2 ADP + 2 H+ + 2 Phosphate + Cyanophycin (multi-Larginyl-poli [L--aspartic acid]) polimer (n+2)  (cytosol)
   Genes: WP_040695234.1
Subsystem: cyanophycin metabolism

1. Menauinol oxidase  72 protons
   4 H+ [cytosol] + 0.5 O2 [cytosol] + Menaquinol 7 [cytosol] => H2O [cytosol] + 4 H+ [extracellular space] + Menaquinone 7 [cytosol]
2. NADH dehydrogenase  Menaquinone 7  no proton
   H+ + NADH + Menaquinone 7 => NAD+ + Menaquinol 7  (cytosol)
   Genes: WP_017296624.1
Subsystem: Membrane bioenergetics

1. DCTP deaminase, EC 3.5.4.13
   CTP + H+ + H2O => Ammonium + UTP  (cytosol)
   Genes: WP_017298455.1
2. Pyruvate kinase(5), EC 2.7.1.40
   H+ + IDP + Phosphoenolpyruvate => ITP + Pyruvate  (cytosol)
   Genes: WP_017300519.1
Subsystem: Pyrimidine metabolism

1. Dihydroneopterin aldolase
   Dihydroneopterin => Glycolaldehyde + 2 Amino 4 hydroxy 6 hydroxymethyl 7 8 dihydropteridine  (cytosol)
   Genes: WP_026072687.1
2. PABB, EC 2.6.1.85
   Chorismate + Ammonium => 4-amino-4-deoxychorismate + H2O  (cytosol)
Subsystem: Folate biosynthesis

1. Decaprenyl synthase, EC 2.5.1.91
   Farnesyl diphosphate + 7 Isopentenyl diphosphate => 7 Diphosphate + All trans Decaprenyl diphosphate  (cytosol)
   Genes: WP_017300485.1
2. Undecaprenyl-diphosphate synthase
   Isopentenyl diphosphate + All trans Decaprenyl diphosphate => Diphosphate + Undecaprenyl diphosphate  (cytosol)
   Genes: WP_017300485.1
Subsystem: Polyprenyl Metabolism

1. Fatty acid  CoA ligase  hexadecanoate, EC 6.2.1.3
   ATP + CoA + Hexadecanoate (n-C16:0) => AMP + Palmitoyl-CoA (n-C16:0CoA) + Diphosphate  (cytosol)
   Genes: WP_017302257.1
Subsystem: Fatty acid activation

1. Fatty acid oxidation (octadecanoate)
   ATP + 9 CoA + 8 FAD + 8 H2O + 8 NAD+ + Octadecanoate (n-C18:0) => 9 Acetyl-CoA + AMP + 8 FADH2 + 8 H+ + 8 NADH + Diphosphate  (cytosol)
Subsystem: Fatty Acid Metabolism

1. Glycine-cleavage complex, EC 1.4.4.2
   Glycine + H+ + Lipoylprotein => CO2 + S Aminomethyldihydrolipoylprotein  (cytosol)
2. Dihydrolipoamide dehydrogenase
   NAD+ + Dihydrolipoyl carrier protein LarG => H+ + NADH + Lipoyl carrier protein LarG  (cytosol)
Subsystem: Glycine, serine and threonine metabolism

1. Glycine cleavage complex, EC 2.1.2.10
   5,6,7,8-Tetrahydrofolate + S Aminomethyldihydrolipoylprotein => 5,10-Methylenetetrahydrofolate + Ammonium + Dihydrolipolprotein  (cytosol)
   Genes: WP_017300003.1 or WP_017301169.1
Subsystem: One carbon pool by folate

1. GGLUCT2
   5 L Glutamyl L alanine => L-Alanine + 5-Oxoproline  (cytosol)
Subsystem: Membrane Metabolism

1. Lactate dehydrogenase
   Menaquinol 8 + 2 Pyruvate + Dihydrolipoyl carrier protein LarG <=> 2 D-Lactate + Menaquinone 8 + Lipoyl carrier protein LarG  (cytosol)
Subsystem: Anaplerotic Pathway

1. Alpha glucosidase, EC 3.2.1.20
   H2O + Maltose => 2 D-Glucose  (cytosol)
   Genes: WP_017297525.1 or WP_017299237.1 or WP_017299238.1
Subsystem: Starch and sucrose metabolism

1. Mehler reaction, EC 1.6.3.2
   H+ + NADPH + 0.5 O2 => H2O + NADP+  (cytosol)
   Genes: WP_017298571.1 or WP_026072969.1
Subsystem: Photosynthesis

1. Myo Inositol 1 phosphate synthase, EC 5.5.1.4
   D-Glucose 6-phosphate => 1D-myo-Inositol 1-phosphate  (cytosol)
   Genes: WP_017299834.1
Subsystem: Inositol phosphate metabolism

1. Methylmalonate-semialdehyde dehydrogenase (propanol), EC 1.2.1.87
   CoA + NAD+ + Propanal <=> H+ + NADH + Propanoyl-CoA  (cytosol)
   Genes: WP_017298922.1
Subsystem: 1 2 Propanediol Catabolism

1. Methylmalonate-semialdehyde dehydrogenase (malonic semialdehyde), EC 1.2.1.27
   CoA + Malonate semialdehyde + NAD+ => Acetyl-CoA + CO2 + NADH  (cytosol)
   Genes: WP_017298922.1
Subsystem: Inositol Metabolism

1. Metanesulfonate reductase  NADPH2, EC 1.8.2.2
   3 H2O + 3 NADP+ + Methanethiol <=> 4 H+ + Methanesulfonate + 3 NADPH  (cytosol)
Subsystem: Sulfur metabolism

1. Nicotinate-mononucleotide adenylyltransferase, EC 6.3.5.1
   ATP + Deamino-NAD+ + L-Glutamine + H2O => AMP + L-Glutamate + H+ + NAD+ + Diphosphate  (cytosol)
   Genes: WP_017302455.1
2. Nicotinamide ribonucleotide phosphohydrolase, EC 3.1.3.5
   H2O + NMN => Phosphate + N Ribosylnicotinamide C11H15N2O5  (cytosol)
Subsystem: NAD Metabolism

1. NAPRTase, EC 2.4.2.11
   H+ + Nicotinate + 5-Phospho-alpha-D-ribose 1-diphosphate => Nicotinate D-ribonucleotide + Diphosphate  (cytosol)
   Genes: WP_017302450.1
Subsystem: Nicotinate and nicotinamide metabolism

1. Ammomnium proton dissociation
   H+ + Ammonia <=> Ammonium  (cytosol)
   Genes: none (spontaneous)
Subsystem: Other

1. Nucleoside-triphosphatase (ATP), EC 3.6.4.9
   ATP + H2O => ADP + H+ + Phosphate  (cytosol)
   Genes: WP_017296891.1 or WP_017298211.1 or WP_017298648.1 or WP_017301927.1 or WP_051158487.1
2. ATP maintenance requirement, EC 3.6.1.15, 3.6.1.3, 3.6.1.5
   ATP + H2O => ADP + H+ + Phosphate  (cytosol)
   Genes: none (spontaneous)
Subsystem: Biomass and maintenance functions

1. NTRARz
   Nitrate + Reduced thioredoxin => H2O + Nitrite + Oxidized thioredoxin  (cytosol)
   Genes: WP_017298040.1
Subsystem: Nitrite metabolism

1. PUTA3, EC 1.2.1.88
   L-Glutamate 5-semialdehyde + H2O + NAD+ => L-Glutamate + 2 H+ + NADH  (cytosol)
   Genes: WP_083887163.1
2. Ornithine transacetylase, EC 2.3.1.35
   N2-Acetyl-L-ornithine + L-Glutamate <=> N-Acetyl-L-glutamate + Ornithine  (cytosol)
   Genes: WP_017300087.1 or WP_017302199.1
Subsystem: Amino Acid Metabolism

1. Oxalate decarboxylase, EC 4.1.1.2
   H+ + Oxalate => CO2 + Formate  (cytosol)
Subsystem: Photorespiration/Glyoxylate Degredation

1. Pyruvate dehydrogenase (lipoamide), EC 1.2.4.1
   H+ + Pyruvate + Lipoamide => CO2 + S-Acetyldihydrolipoamide  (cytosol)
   Genes: WP_017301099.1
2. Pyruvate dehydrogenase (dihydrolipoamide) reversible, EC 2.3.1.12
   CoA + S-Acetyldihydrolipoamide <=> Acetyl-CoA + Dihydrolipoamide  (cytosol)
   Genes: WP_017299998.1
Subsystem: Gluconeogenesis

1. Pyruvate dehydrogenase (dihydrolipoamide dehydrogenase) reversible, EC 1.8.1.4
   NAD+ + Dihydrolipoamide => H+ + NADH + Lipoamide  (cytosol)
   Genes: WP_017297764.1 or WP_017297834.1
Subsystem: TCA cycle

1. Polyphosphate kinase
   ATP + Diphosphate => ADP + Inorganic triphosphate  (cytosol)
   Genes: WP_017300040.1 or WP_026072467.1
2. Polyphosphate kinase
   ATP + Phosphate => ADP + Diphosphate  (cytosol)
   Genes: WP_026072467.1
Subsystem: Respiration

1. Phosphoribulokinase, EC 2.7.1.19
   ATP + D-Ribulose 5-phosphate => ADP + H+ + D-Ribulose 1,5-bisphosphate  (cytosol)
   Genes: WP_026072248.1
Subsystem: Calvin cycle/Pentose phosphate pathway

1. Pyridoxine oxidase, EC 1.4.3.5
   O2 + Pyridoxine => Hydrogen peroxide + Pyridoxal  (cytosol)
   Genes: WP_017298112.1 or WP_017300111.1 or WP_017302208.1
Subsystem: Vitamin B6 metabolism

1. Pyridoxal oxidase, EC 1.4.3.5
   2 Hydrogen peroxide + Pyridoxamine => 2 H2O + Ammonium + 0.5 O2 + Pyridoxal  (cytosol)
   Genes: WP_017300111.1
Subsystem: Pyridoxine Metabolism

1. Ribulose-bisphosphate carboxylase, EC 4.1.1.39
   O2 + D-Ribulose 1,5-bisphosphate => 2-Phosphoglycolate + 3-Phospho-D-glycerate + 2 H+  (cytosol)
   Genes: WP_017298247.1 and WP_026072509.1
Subsystem: Carbon fixation

1. Sulfate adenylyltransferase, EC 2.7.7.4
   ATP + H+ + Sulfate => Adenosine 5'-phosphosulfate + Diphosphate  (cytosol)
   Genes: WP_017301103.1
Subsystem: Nucleotides

1. D sorbitol transport in via proton symport
   H+ [extracellular space] + D-Sorbitol [extracellular space] => H+ [cytosol] + D-Sorbitol [cytosol]
Subsystem: Secondary transporters

1. Sucrose phosphate synthase, EC 2.4.1.14
   D-Fructose 6-phosphate + UDPglucose => H+ + Sucrose 6-phosphate + UDP  (cytosol)
   Genes: WP_017301385.1
Subsystem: Glycogen and sucrose metabolism

1. Ferredoxin-sulfite reductase, EC 1.8.7.1
   8 H+ + Sulfite + 6 Reduced ferredoxin => 3 H2O + Hydrogen sulfide + 6 Oxidized ferredoxin  (cytosol)
   Genes: WP_026073047.1
Subsystem: Sulfur Cysteine and methionine metabolism

1. DTDP-4-dehydrorhamnose reductase, EC 1.1.1.133
   DTDP-L-rhamnose + NADP+ <=> DTDP-4-dehydro-6-deoxy-L-mannose + H+ + NADPH  (cytosol)
Subsystem: Lipopolysaccharide biosynthesis

1. Hydrogen peroxide reductase (thioredoxin), EC 1.11.1.16
   Hydrogen peroxide + Reduced thioredoxin => 2 H2O + Oxidized thioredoxin  (cytosol)
   Genes: WP_017297591.1 and WP_017298173.1
Subsystem: Cofactor and Prosthetic Group Metabolism

1. Tryptophan transaminase, EC 2.6.1.27
   2-Oxoglutarate + L-Tryptophan <=> L-Glutamate + Indolepyruvate  (cytosol)
   Genes: WP_017297892.1
Subsystem: Tryptophan metabolism

1. UDP-N-acetyl-D-glucosamine 2-epimerase (Hydrolysis), EC 5.1.3.7
   H2O + UDP-N-acetyl-D-glucosamine => N-Acetyl-D-mannosamine + H+ + UDP  (cytosol)
   Genes: WP_017296495.1
Subsystem: Aminosugar metabolism

1. Urease, EC 3.5.1.5
   2 H+ + H2O + Urea => CO2 + 2 Ammonium  (cytosol)
   Genes: WP_017298151.1 and WP_017298153.1 and WP_017300489.1 and WP_017300902.1 and WP_017301290.1 and WP_017302469.1 and WP_026073239.1
Subsystem: UREA CYCLE